A KEGG organism pathway
Organism: Pseudoduganella flava (Prokaryotes > Bacteria > Betaproteobacteria > Pseudoduganella)
The steps and any description are KEGG's general ones. This genome's genes are matched to them by orthology.

Genes:
- htpG (GO485_06575): molecular chaperone HtpG [K04079]
- GO485_06260: tRNA-Met [K14230]
- GO485_09790: tRNA-Met [K14230]
- GO485_11320: tRNA-Ile [K14230]
- GO485_11540: tRNA-Met [K14230]
- GO485_11545: tRNA-Met [K14230]
- dnaK (GO485_13225): molecular chaperone DnaK [K04043]
- groL (GO485_10380): chaperonin GroEL [K04077; EC 5.6.1.7]
- GO485_07470: gamma-glutamylcyclotransferase [K07232; EC 4.3.2.7]

The pathway described above: Integrated stress response (ISR) signaling pathway - Pseudoduganella flava
KEGG pathway mfla04156
Class: Cellular Processes > Cell growth and death
